A KEGG organism pathway
Organism: Novosphingobium aromaticivorans (Prokaryotes > Bacteria > Alphaproteobacteria > Novosphingobium)
Derived from the reference map by orthology, which does not show that the pathway is active here.

Reactions:
Urea => Urea-1-carboxylate. ATP + Urea + HCO3- <=> ADP + Orthophosphate + Urea-1-carboxylate (R00774, EC 6.3.4.6). Catalysed by urea/guanidine carboxylase: Saro_0606.
Urea-1-carboxylate => CO2. Urea-1-carboxylate + H2O <=> 2 CO2 + 2 Ammonia (R00005, EC 3.5.1.54). Catalysed by allophanate hydrolase: Saro_0605.
ATP + Guanidine + HCO3- <=> ADP + Orthophosphate + Carboxyguanidine (R13626, EC 6.3.4.26). Catalysed by urea/guanidine carboxylase: Saro_0606.

This pathway is Atrazine degradation - Novosphingobium aromaticivorans.
KEGG pathway nar00791
Class: Metabolism > Xenobiotics biodegradation and metabolism
